Terpenoid backbone biosynthesis in unclassified Clostridiales 2 (metagenomic species pangenome msp_1695)
Subsystem of Gut microbiome atlas model msp_1695, a genome-scale metabolic model of unclassified Clostridiales 2 (metagenomic species pangenome msp_1695). It holds 11 reactions.
The model file names no subsystems; reactions are grouped by the subsystem or pathway that their identifiers have in BiGG, VMH, KEGG or MetaCyc, so a group may be only a fragment of its pathway.

- 2 NAD + CoA + Mevalonic acid ⇌ 2 NADH + 2 H+ + HMG-CoA in the cytosol. (R)-Mevalonate:NAD+ oxidoreductase (CoA-acetylating) (EC 1.1.1.88), no gene assigned.
- ATP + 5-phosphomevalonate ⇌ ADP + 5-diphosphomevalonate in the cytosol. ATP:(R)-5-phosphomevalonate phosphotransferase (EC 2.7.4.2), no gene assigned.
- ATP + 5-diphosphomevalonate → ADP + Phosphate + CO2 + Isopentenyldiphosphate in the cytosol. ATP:(R)-5-diphosphomevalonate carboxy-lyase (dehydrating) (EC 4.1.1.33), no gene assigned.
- Isopentenyldiphosphate ⇌ DMAPP in the cytosol. Isopentenyl-diphosphate delta3-delta2-isomerase (EC 5.3.3.2), no gene assigned.
- Isopentenyldiphosphate + DMAPP → PPi + Geranyldiphosphate in the cytosol. Dimethylallyl-diphosphate:isopentenyl-diphosphate (EC 2.5.1.1, 2.5.1.10, 2.5.1.29), no gene assigned.
- Isopentenyldiphosphate + Geranyldiphosphate → PPi + Farnesyldiphosphate in the cytosol. Geranyl-diphosphate:isopentenyl-diphosphate geranyltrans-transferase (EC 2.5.1.1, 2.5.1.10, 2.5.1.29), no gene assigned.
- 3 Isopentenyldiphosphate + Farnesyldiphosphate → 3 PPi + all-trans-Hexaprenyl diphosphate in the cytosol. Hexaprenyl-pyrophosphate-synthase (EC 2.5.1.83), no gene assigned.
- 7 Isopentenyldiphosphate + trans,trans,cis-Geranylgeranyl diphosphate → 7 PPi + Bactoprenyl diphosphate in the cytosol. di-trans,poly-cis-Decaprenyl-diphosphate:isopentenyl-diphosphate (EC 2.5.1.31), no gene assigned.
- ATP + 4--cytidine5-diphospho-2-C-methyl-D-erythritol ⇌ ADP + 2-phospho-4--cytidine5-diphospho-2-C-methyl-D-erythritol in the cytosol. ATP: 4-(Cytidine 5'-diphospho)-2-C-methyl-D-erythritol (EC 2.7.1.148), no gene assigned.
- NADPH + H+ + 1-Hydroxy-2-methyl-2-butenyl 4-diphosphate → H2O + NADP + Isopentenyldiphosphate in the cytosol. isopentenyl-diphosphate:NAD(P)+ oxidoreductase (EC 1.17.1.2), no gene assigned.
- NADH + H+ + 1-Hydroxy-2-methyl-2-butenyl 4-diphosphate → H2O + NAD + DMAPP in the cytosol. 1-hydroxy-2-methyl-2-(E)-butenyl 4-diphosphate reductase (dmpp) (EC 1.17.1.2), no gene assigned.